Haecon_GEMv0.2 (haecon-GEM): Keratan sulfate biosynthesis
Organism: Haemonchus contortus
20 reactions and 1 gene.

1. MAR07337
   keratan sulfate I biosynthesis, precursor 2 + UDP-galactose -> H+ + keratan sulfate I biosynthesis, precursor 3 + UDP  (Golgi apparatus)
   Genes: V3C99_016014

2. MAR07340
   keratan sulfate I biosynthesis, precursor 5 + UDP-galactose -> H+ + keratan sulfate I biosynthesis, precursor 6 + UDP  (Golgi apparatus)
   Genes: V3C99_016014

3. MAR07343
   keratan sulfate I biosynthesis, precursor 8 + UDP-galactose -> H+ + keratan sulfate I biosynthesis, precursor 9 + UDP  (Golgi apparatus)
   Genes: V3C99_016014

4. MAR07346
   keratan sulfate I biosynthesis, precursor 11 + UDP-galactose -> H+ + keratan sulfate I biosynthesis, precursor 12 + UDP  (Golgi apparatus)
   Genes: V3C99_016014

5. MAR07349
   keratan sulfate I biosynthesis, precursor 14 + UDP-galactose -> H+ + keratan sulfate I biosynthesis, precursor 15 + UDP  (Golgi apparatus)
   Genes: V3C99_016014

6. MAR07352
   keratan sulfate I biosynthesis, precursor 17 + UDP-galactose -> H+ + keratan sulfate I biosynthesis, precursor 18 + UDP  (Golgi apparatus)
   Genes: V3C99_016014

7. MAR07355
   keratan sulfate I biosynthesis, precursor 20 + UDP-galactose -> H+ + keratan sulfate I biosynthesis, precursor 21 + UDP  (Golgi apparatus)
   Genes: V3C99_016014

8. MAR07358
   keratan sulfate I biosynthesis, precursor 23 + UDP-galactose -> H+ + keratan sulfate I biosynthesis, precursor 24 + UDP  (Golgi apparatus)
   Genes: V3C99_016014

9. MAR07361
   keratan sulfate I biosynthesis, precursor 26 + UDP-galactose -> H+ + keratan sulfate I biosynthesis, precursor 27 + UDP  (Golgi apparatus)
   Genes: V3C99_016014

10. MAR07364
   keratan sulfate I biosynthesis, precursor 29 + UDP-galactose -> H+ + keratan sulfate I biosynthesis, precursor 30 + UDP  (Golgi apparatus)
   Genes: V3C99_016014

11. MAR07367
   keratan sulfate I biosynthesis, precursor 32 + UDP-galactose -> H+ + keratan sulfate I biosynthesis, precursor 33 + UDP  (Golgi apparatus)
   Genes: V3C99_016014

12. MAR07370
   keratan sulfate I biosynthesis, precursor 35 + UDP-galactose -> H+ + keratan sulfate I biosynthesis, precursor 36 + UDP  (Golgi apparatus)
   Genes: V3C99_016014

13. MAR07443
   keratan sulfate II biosynthesis, precursor 1 + UDP-galactose -> H+ + keratan sulfate II biosynthesis, precursor 2 + UDP  (Golgi apparatus)
   Genes: V3C99_016014

14. MAR07445
   keratan sulfate II biosynthesis, precursor 3 + UDP-galactose -> H+ + keratan sulfate II biosynthesis, precursor 4 + UDP  (Golgi apparatus)
   Genes: V3C99_016014

15. MAR07448
   keratan sulfate II biosynthesis, precursor 6 + UDP-galactose -> H+ + keratan sulfate II biosynthesis, precursor 7 + UDP  (Golgi apparatus)
   Genes: V3C99_016014

16. MAR07451
   keratan sulfate II biosynthesis, precursor 9 + UDP-galactose -> H+ + keratan sulfate II biosynthesis, precursor 10 + UDP  (Golgi apparatus)
   Genes: V3C99_016014

17. MAR07471
   core 4 + 2 UDP-galactose -> 2 H+ + keratan sulfate II (core 4-linked), biosynthesis, precursor 1 + 2 UDP  (Golgi apparatus)
   Genes: V3C99_016014

18. MAR07474
   keratan sulfate II (core 4-linked), biosynthesis, precursor 3 + UDP-galactose -> H+ + keratan sulfate II (core 4-linked), biosynthesis, precursor 4 + UDP  (Golgi apparatus)
   Genes: V3C99_016014

19. MAR07477
   keratan sulfate II (core 4-linked), biosynthesis, precursor 6 + UDP-galactose -> H+ + keratan sulfate II (core 4-linked), biosynthesis, precursor 7 + UDP  (Golgi apparatus)
   Genes: V3C99_016014

20. MAR07480
   keratan sulfate II (core 4-linked), biosynthesis, precursor 9 + UDP-galactose -> H+ + keratan sulfate II (core 4-linked), biosynthesis, precursor 10 + UDP  (Golgi apparatus)
   Genes: V3C99_016014